5-methoxycarbonylmethyl-2-thiouridine-tRNA biosynthesis in Amanita thiersii Skay4041

Class: tRNA modification. Proteins placed by automatic annotation (unreviewed entries).

Member: tRNA carboxymethyluridine synthase (EC 2.3.1.311). Genes: AMATHDRAFT_74757 (A0A2A9NVL1)
  uridine(34) in tRNA + acetyl-CoA + S-adenosyl-L-methionine + H2O = 5-(carboxymethyl)uridine(34) in tRNA + 5'-deoxyadenosine + L-methionine + CoA + 2 H(+) [RHEA:61020]
Other members. Genes: NCS6 (AMATHDRAFT_183935, A0A2A9N7I5), AMATHDRAFT_158260 (A0A2A9NBM9), URM1 (AMATHDRAFT_144027, A0A2A9NNF9), NCS2 (AMATHDRAFT_84234, A0A2A9NSC7), UBA4 (AMATHDRAFT_73726, A0A2A9NSX8), AMATHDRAFT_142786 (A0A2A9NT67), AMATHDRAFT_74468 (A0A2A9NWU4), AMATHDRAFT_169238 (A0A2A9NYH4), AMATHDRAFT_135248 (A0A2A9P1H3)
